One subsystem of EMBL GEMs Listeria fleischmannii subsp coloradonensis TTU M1 001, a genome-scale metabolic model of Listeria fleischmannii subsp coloradonensis TTU M1 001: 4 reactions and 3 genes.
The model file names no subsystems; reactions are grouped by the subsystem or pathway that their identifiers have in BiGG, VMH, KEGG or MetaCyc, so a group may be only a fragment of its pathway.

1. L-alanine dehydrogenase, EC 1.4.1.1
   L-Alanine + H2O + NAD+ -> H+ + NADH + Ammonium + Pyruvate  (cytosol)
   Genes: WP_007544950.1 or WP_007548219.1

2. Phenylacetate-CoA ligase (indoleacetate)
   ATP + CoA + Indole 3 acetate -> AMP + Diphosphate + S-2-(indol-3-yl)acetyl-CoA  (cytosol)

3. Pyridoxal-5-phosphate synthase
   Glyceraldehyde 3-phosphate + L-Glutamine + Alpha-D-Ribose 5-phosphate -> L-Glutamate + H+ + 3 H2O + Phosphate + Pyridoxal 5'-phosphate  (cytosol)

4. Ornithine transacetylase, EC 2.3.1.35
   N2-Acetyl-L-ornithine + L-Glutamate <-> N-Acetyl-L-glutamate + Ornithine  (cytosol)
   Genes: WP_099048762.1

Genes: WP_007544950.1, WP_007548219.1, WP_099048762.1

Subsystem: Amino Acid Metabolism